Reactions with no subsystem in unclassified Ruminococcaceae (metagenomic species pangenome msp_1279) (part 3 of 3)
Subsystem of Gut microbiome atlas model msp_1279, a genome-scale metabolic model of unclassified Ruminococcaceae (metagenomic species pangenome msp_1279). It holds 410 reactions.

- NADH + H+ + trans-3-cis-5-dodecenoyl-[acyl-carrier protein] -> NAD + cis-dodec-5-enoyl-[acyl-carrier protein] in the cytosol. enoyl-[acyl-carrier-protein] reductase (NADH) (n-C12:1) (EC 1.3.1.9), no gene assigned.
- NADH + H+ + trans-3-cis-7-myristoleoyl-[acyl-carrier protein] -> NAD + Tetradecenoyl-ACP in the cytosol. enoyl-[acyl-carrier-protein] reductase (NADH) (n-C14:1) (EC 1.3.1.9), no gene assigned.
- NADH + H+ + trans-3-cis-9-palmitoleoyl-[acyl-carrier protein] -> NAD + Hexadecenoyl-ACP in the cytosol. enoyl-[acyl-carrier-protein] reductase (NADH) (n-C16:1) (EC 1.3.1.9), no gene assigned.
- NADH + H+ + trans-octadec-2-enoyl-[acyl-carrier protein] -> NAD + Octadecanoyl-ACP in the cytosol. enoyl-[acyl-carrier-protein] reductase (NADH) (n-C18:0) (EC 1.3.1.9), no gene assigned.
- NADH + H+ + trans-3-cis-11-vacceoyl-[acyl-carrier protein] -> NAD + Octadecenoyl-ACP in the cytosol. enoyl-[acyl-carrier-protein] reductase (NADH) (n-C18:1) (EC 1.3.1.9), no gene assigned.
- H2O + (2E)-Octadecenoyl-CoA -> (S)-3-Hydroxyoctadecanoyl-CoA in the cytosol. 3-hydroxyacyl-CoA dehydratase (3-hydroxyoctadecanoyl-CoA) (EC 4.2.1.17), no gene assigned.
- ATP + CoA + H+ + Decanoate -> PPi + AMP + Decanoyl-CoA in the cytosol. fatty-acid-CoA ligase (decanoate transport via vectoral Co-A coupling) (EC 6.2.1.3), no gene assigned.
- ATP + CoA + H+ + Hexanoate -> PPi + AMP + Hexanoyl-CoA in the cytosol. fatty-acid-CoA ligase (hexanoate transport via vectoral Co-A coupling) (EC 6.2.1.3), no gene assigned.
- ATP + CoA + H+ + octanoate -> PPi + AMP + Octanoyl-CoA in the cytosol. fatty-acid-CoA ligase (octanoate transport via vectoral Co-A coupling) (EC 6.2.1.3), no gene assigned.
- ATP + L-Lysine + H+ + tRNA(Lys) -> PPi + AMP + L-Lysine-tRNA (Lys) in the cytosol. Lysyl-tRNA synthetase (EC 6.1.1.6), no gene assigned.
- H2O + two disacharide linked murein units, pentapeptide crosslinked tetrapeptide (A2pm->D-ala) (middle of chain) <-> Ala-Ala + two disacharide linked murein units, tripeptide crosslinked tetrapeptide (A2pm->D-ala) (middle of chain) in the cytosol. murein L,D-carboxypeptidase (murein5px4p) (periplasm) (EC 3.4.17.13), no gene assigned.
- H2O + two linked disacharide pentapeptide murein units (uncrosslinked, middle of chain) <-> Ala-Ala + two linked disacharide pentapeptide and tripeptide murein units (uncrosslinked, middle of chain) in the cytosol. murein L,D-carboxypeptidase (murein5p5p) (periplasm) (EC 3.4.17.13), no gene assigned.
- H2O + dIMP -> Phosphate + H+ + Deoxyinosine in the cytosol. 5'-nucleotidase (dIMP) (EC 3.1.3.5), no gene assigned.
- H2O + GTP -> H+ + Guanosine + Triphosphate in the cytosol. Nucleoside triphosphate tripolyhydrolase (EC 3.1.5.1), no gene assigned.
- H2O + phosphatidylethanolamine didodecanoyl -> H+ + ddca + 2-Acyl-sn-glycero-3-phosphoethanolamine dodecanoyl in the cytosol. Phospholipase A1 (phosphatidylethanolamine, n-C12:0) (periplasm) (EC 3.1.1.32), no gene assigned.
- H2O + 2-Acyl-sn-glycero-3-phosphoethanolamine dodecanoyl -> H+ + Glycerophosphoethanolamine + ddca in the cytosol. Lysophospholipase L2 (2-acylglycerophosphoethanolamine, n-C12:0) (EC 3.1.1.5), no gene assigned.
- H2O + phosphatidylethanolamine ditetradecanoyl -> H+ + Myristic acid + 2-Acyl-sn-glycero-3-phosphoethanolamine tetradecanoyl in the cytosol. Phospholipase A1 (phosphatidylethanolamine, n-C14:0) (periplasm) (EC 3.1.1.32), no gene assigned.
- H2O + 2-Acyl-sn-glycero-3-phosphoethanolamine tetradecanoyl -> H+ + Glycerophosphoethanolamine + Myristic acid in the cytosol. Lysophospholipase L2 (2-acylglycerophosphoethanolamine, n-C14:0) (EC 3.1.1.5), no gene assigned.
- H2O + phosphatidylethanolamine ditetradec-7-enoyl -> H+ + tetradecenoate + 2-Acyl-sn-glycero-3-phosphoethanolamine tetradec-7-enoyl in the cytosol. Phospholipase A1 (phosphatidylethanolamine, n-C14:1) (periplasm) (EC 3.1.1.32), no gene assigned.
- H2O + 2-Acyl-sn-glycero-3-phosphoethanolamine tetradec-7-enoyl -> H+ + Glycerophosphoethanolamine + tetradecenoate in the cytosol. Lysophospholipase L2 (2-acylglycerophosphoethanolamine, n-C14:1) (EC 3.1.1.5), no gene assigned.
- H2O + phosphatidylethanolamine dihexadecanoyl -> H+ + Palmitate + 2-Acyl-sn-glycero-3-phosphoethanolamine (n-C16:0) in the cytosol. Phospholipase A1 (phosphatidylethanolamine, n-C16:0) (periplasm) (EC 3.1.1.32), no gene assigned.
- H2O + 2-Acyl-sn-glycero-3-phosphoethanolamine (n-C16:0) -> H+ + Palmitate + Glycerophosphoethanolamine in the cytosol. Lysophospholipase L2 (2-acylglycerophosphoethanolamine, n-C16:0) (EC 3.1.1.5), no gene assigned.
- H2O + phosphatidylethanolamine dihexadec-9enoyl -> H+ + hexadecenoate + 2-Acyl-sn-glycero-3-phosphoethanolamine hexadec-9-enoyl in the cytosol. Phospholipase A1 (phosphatidylethanolamine, n-C16:1) (periplasm) (EC 3.1.1.32), no gene assigned.
- H2O + 2-Acyl-sn-glycero-3-phosphoethanolamine hexadec-9-enoyl -> H+ + Glycerophosphoethanolamine + hexadecenoate in the cytosol. Lysophospholipase L2 (2-acylglycerophosphoethanolamine, n-C16:1) (EC 3.1.1.5), no gene assigned.
- H2O + phosphatidylethanolamine dioctadecanoyl -> H+ + ocdca + 2-Acyl-sn-glycero-3-phosphoethanolamine (n-C18:0) in the cytosol. Phospholipase A1 (phosphatidylethanolamine, n-C18:0) (periplasm) (EC 3.1.1.32), no gene assigned.
- H2O + 2-Acyl-sn-glycero-3-phosphoethanolamine (n-C18:0) -> H+ + Glycerophosphoethanolamine + ocdca in the cytosol. Lysophospholipase L2 (2-acylglycerophosphoethanolamine, n-C18:0) (EC 3.1.1.5), no gene assigned.
- H2O + phosphatidylethanolamine dioctadec-11-enoyl -> H+ + octadecenoate + 2-Acyl-sn-glycero-3-phosphoethanolamine octadec-11-enoyl in the cytosol. Phospholipase A1 (phosphatidylethanolamine, n-C18:1) (periplasm) (EC 3.1.1.32), no gene assigned.
- H2O + 2-Acyl-sn-glycero-3-phosphoethanolamine octadec-11-enoyl -> H+ + Glycerophosphoethanolamine + octadecenoate in the cytosol. Lysophospholipase L2 (2-acylglycerophosphoethanolamine, n-C18:1) (EC 3.1.1.5), no gene assigned.
- H2O + Phosphatidylglycerol didodecanoyl -> H+ + ddca + 2-Acyl-sn-glycero-3-phosphoglycerol dodecanoyl in the cytosol. Phospholipase A1 (phosphatidylglycerol, n-C12:0) (periplasm) (EC 3.1.1.32), no gene assigned.
- H2O + 2-Acyl-sn-glycero-3-phosphoglycerol dodecanoyl -> H+ + ddca + Glycerophosphoglycerol in the cytosol. Lysophospholipase L2 (2-acylglycerophosphoglycerol, n-C12:0) (EC 3.1.1.5), no gene assigned.
- H2O + Phosphatidylglycerol ditetradecanoyl -> H+ + Myristic acid + 2-Acyl-sn-glycero-3-phosphoglycerol tetradecanoyl in the cytosol. Phospholipase A1 (phosphatidylglycerol, n-C14:0) (periplasm) (EC 3.1.1.32), no gene assigned.
- H2O + 2-Acyl-sn-glycero-3-phosphoglycerol tetradecanoyl -> H+ + Glycerophosphoglycerol + Myristic acid in the cytosol. Lysophospholipase L2 (2-acylglycerophosphoglycerol, n-C14:0) (EC 3.1.1.5), no gene assigned.
- H2O + Phosphatidylglycerol ditetradec-7-enoyl -> H+ + tetradecenoate + 2-Acyl-sn-glycero-3-phosphoglycerol tetradec-7-enoyl in the cytosol. Phospholipase A1 (phosphatidylglycerol, n-C14:1) (periplasm) (EC 3.1.1.32), no gene assigned.
- H2O + 2-Acyl-sn-glycero-3-phosphoglycerol tetradec-7-enoyl -> H+ + Glycerophosphoglycerol + tetradecenoate in the cytosol. Lysophospholipase L2 (2-acylglycerophosphoglycerol, n-C14:1) (EC 3.1.1.5), no gene assigned.
- H2O + Phosphatidylglycerol dihexadecanoyl -> H+ + Palmitate + 2-Acyl-sn-glycero-3-phosphoglycerol hexadecanoyl in the cytosol. Phospholipase A1 (phosphatidylglycerol, n-C16:0) (periplasm) (EC 3.1.1.32), no gene assigned.
- H2O + 2-Acyl-sn-glycero-3-phosphoglycerol hexadecanoyl -> H+ + Palmitate + Glycerophosphoglycerol in the cytosol. Lysophospholipase L2 (2-acylglycerophosphoglycerol, n-C16:0) (EC 3.1.1.5), no gene assigned.
- H2O + Phosphatidylglycerol dihexadec-9-enoyl -> H+ + hexadecenoate + 2-Acyl-sn-glycero-3-phosphoglycerol hexadec-9-enoyl in the cytosol. Phospholipase A1 (phosphatidylglycerol, n-C16:1) (periplasm) (EC 3.1.1.32), no gene assigned.
- H2O + 2-Acyl-sn-glycero-3-phosphoglycerol hexadec-9-enoyl -> H+ + Glycerophosphoglycerol + hexadecenoate in the cytosol. Lysophospholipase L2 (2-acylglycerophosphoglycerol, n-C16:1) (EC 3.1.1.5), no gene assigned.
- H2O + Phosphatidylglycerol dioctadecanoyl -> H+ + ocdca + 2-Acyl-sn-glycero-3-phosphoglycerol octadecanoyl in the cytosol. Phospholipase A1 (phosphatidylglycerol, n-C18:0) (periplasm) (EC 3.1.1.32), no gene assigned.
- H2O + 2-Acyl-sn-glycero-3-phosphoglycerol octadecanoyl -> H+ + ocdca + Glycerophosphoglycerol in the cytosol. Lysophospholipase L2 (2-acylglycerophosphoglycerol, n-C18:0) (EC 3.1.1.5), no gene assigned.
- H2O + Phosphatidylglycerol dioctadec-11-enoyl -> H+ + octadecenoate + 2-Acyl-sn-glycero-3-phosphoglycerol octadec-11-enoyl in the cytosol. Phospholipase A1 (phosphatidylglycerol, n-C18:1) (periplasm) (EC 3.1.1.32), no gene assigned.
- H2O + 2-Acyl-sn-glycero-3-phosphoglycerol octadec-11-enoyl -> H+ + Glycerophosphoglycerol + octadecenoate in the cytosol. Lysophospholipase L2 (2-acylglycerophosphoglycerol, n-C18:1) (EC 3.1.1.5), no gene assigned.
- H2O + phosphatidylethanolamine didodecanoyl -> H+ + ddca + 1-Acyl-sn-glycero-3-phosphoethanolamine dodecanoyl in the cytosol. Phospholipase A2 (phosphatidylethanolamine, n-C12:0) (periplasm) (EC 3.1.1.4), no gene assigned.
- H2O + 1-Acyl-sn-glycero-3-phosphoethanolamine dodecanoyl -> H+ + Glycerophosphoethanolamine + ddca in the cytosol. Lysophospholipase L1 (2-acylglycerophosphoethanolamine, n-C12:0) (periplasm) (EC 3.1.1.5), no gene assigned.
- H2O + phosphatidylethanolamine ditetradecanoyl -> H+ + Myristic acid + 1-Acyl-sn-glycero-3-phosphoethanolamine tetradecanoyl in the cytosol. Phospholipase A2 (phosphatidylethanolamine, n-C14:0) (periplasm) (EC 3.1.1.4), no gene assigned.
- H2O + 1-Acyl-sn-glycero-3-phosphoethanolamine tetradecanoyl -> H+ + Glycerophosphoethanolamine + Myristic acid in the cytosol. Lysophospholipase L1 (2-acylglycerophosphoethanolamine, n-C14:0) (periplasm) (EC 3.1.1.5), no gene assigned.
- H2O + phosphatidylethanolamine ditetradec-7-enoyl -> H+ + tetradecenoate + 1-Acyl-sn-glycero-3-phosphoethanolamine tetradec-7-enoyl in the cytosol. Phospholipase A2 (phosphatidylethanolamine, n-C14:1) (periplasm) (EC 3.1.1.4), no gene assigned.
- H2O + 1-Acyl-sn-glycero-3-phosphoethanolamine tetradec-7-enoyl -> H+ + Glycerophosphoethanolamine + tetradecenoate in the cytosol. Lysophospholipase L1 (2-acylglycerophosphoethanolamine, n-C14:1) (periplasm) (EC 3.1.1.5), no gene assigned.
- H2O + phosphatidylethanolamine dihexadecanoyl -> H+ + Palmitate + 1-Acyl-sn-glycero-3-phosphoethanolamine hexadecanoyl in the cytosol. Phospholipase A2 (phosphatidylethanolamine, n-C16:0) (periplasm) (EC 3.1.1.4), no gene assigned.
- H2O + 1-Acyl-sn-glycero-3-phosphoethanolamine hexadecanoyl -> H+ + Palmitate + Glycerophosphoethanolamine in the cytosol. Lysophospholipase L1 (2-acylglycerophosphoethanolamine, n-C16:0) (periplasm) (EC 3.1.1.5), no gene assigned.
- H2O + phosphatidylethanolamine dihexadec-9enoyl -> H+ + hexadecenoate + 1-Acyl-sn-glycero-3-phosphoethanolamine hexadec-9-enoyl in the cytosol. Phospholipase A2 (phosphatidylethanolamine, n-C16:1) (periplasm) (EC 3.1.1.4), no gene assigned.
- H2O + 1-Acyl-sn-glycero-3-phosphoethanolamine hexadec-9-enoyl -> H+ + Glycerophosphoethanolamine + hexadecenoate in the cytosol. Lysophospholipase L1 (2-acylglycerophosphoethanolamine, n-C16:1) (periplasm) (EC 3.1.1.5), no gene assigned.
- H2O + phosphatidylethanolamine dioctadec-11-enoyl -> H+ + L-2-Lysophosphatidylethanolamine + octadecenoate in the cytosol. Phospholipase A2 (phosphatidylethanolamine, n-C18:1) (periplasm) (EC 3.1.1.4), no gene assigned.
- H2O + Phosphatidylglycerol didodecanoyl -> H+ + ddca + 1-Acyl-sn-glycero-3-phosphoglycerol dodecanoyl in the cytosol. Phospholipase A2 (phosphatidylglycerol, n-C12:0) (periplasm) (EC 3.1.1.4), no gene assigned.
- H2O + 1-Acyl-sn-glycero-3-phosphoglycerol dodecanoyl -> H+ + ddca + Glycerophosphoglycerol in the cytosol. Lysophospholipase L1 (2-acylglycerophosphoglycerol, n-C12:0) (periplasm) (EC 3.1.1.5), no gene assigned.
- H2O + Phosphatidylglycerol ditetradecanoyl -> H+ + Myristic acid + 1-Acyl-sn-glycero-3-phosphoglycerol tetradecanoyl in the cytosol. Phospholipase A2 (phosphatidylglycerol, n-C14:0) (periplasm) (EC 3.1.1.4), no gene assigned.
- H2O + 1-Acyl-sn-glycero-3-phosphoglycerol tetradecanoyl -> H+ + Glycerophosphoglycerol + Myristic acid in the cytosol. Lysophospholipase L1 (2-acylglycerophosphoglycerol, n-C14:0) (periplasm) (EC 3.1.1.5), no gene assigned.
- H2O + Phosphatidylglycerol ditetradec-7-enoyl -> H+ + tetradecenoate + 1-Acyl-sn-glycero-3-phosphoglycerol tetradec-7-enoyl in the cytosol. Phospholipase A2 (phosphatidylglycerol, n-C14:1) (periplasm) (EC 3.1.1.4), no gene assigned.
- H2O + 1-Acyl-sn-glycero-3-phosphoglycerol tetradec-7-enoyl -> H+ + Glycerophosphoglycerol + tetradecenoate in the cytosol. Lysophospholipase L1 (2-acylglycerophosphoglycerol, n-C14:1) (periplasm) (EC 3.1.1.5), no gene assigned.
- H2O + Phosphatidylglycerol dihexadecanoyl -> H+ + Palmitate + 1-Acyl-sn-glycero-3-phosphoglycerol hexadecanoyl in the cytosol. Phospholipase A2 (phosphatidylglycerol, n-C16:0) (periplasm) (EC 3.1.1.4), no gene assigned.
- H2O + 1-Acyl-sn-glycero-3-phosphoglycerol hexadecanoyl -> H+ + Palmitate + Glycerophosphoglycerol in the cytosol. Lysophospholipase L1 (2-acylglycerophosphoglycerol, n-C16:0) (periplasm) (EC 3.1.1.5), no gene assigned.
- H2O + Phosphatidylglycerol dihexadec-9-enoyl -> H+ + hexadecenoate + 1-Acyl-sn-glycero-3-phosphoglycerol hexadec-9-enoyl in the cytosol. Phospholipase A2 (phosphatidylglycerol, n-C16:1) (periplasm) (EC 3.1.1.4), no gene assigned.
- H2O + 1-Acyl-sn-glycero-3-phosphoglycerol hexadec-9-enoyl -> H+ + Glycerophosphoglycerol + hexadecenoate in the cytosol. Lysophospholipase L1 (2-acylglycerophosphoglycerol, n-C16:1) (periplasm) (EC 3.1.1.5), no gene assigned.
- H2O + Phosphatidylglycerol dioctadecanoyl -> H+ + ocdca + 1-Acyl-sn-glycero-3-phosphoglycerol octadecanoyl in the cytosol. Phospholipase A2 (phosphatidylglycerol, n-C18:0) (periplasm) (EC 3.1.1.4), no gene assigned.
- H2O + 1-Acyl-sn-glycero-3-phosphoglycerol octadecanoyl -> H+ + ocdca + Glycerophosphoglycerol in the cytosol. Lysophospholipase L1 (2-acylglycerophosphoglycerol, n-C18:0) (periplasm) (EC 3.1.1.5), no gene assigned.
- H2O + Phosphatidylglycerol dioctadec-11-enoyl -> H+ + octadecenoate + 1-Acyl-sn-glycero-3-phosphoglycerol octadec-11-enoyl in the cytosol. Phospholipase A2 (phosphatidylglycerol, n-C18:1) (periplasm) (EC 3.1.1.4), no gene assigned.
- H2O + 1-Acyl-sn-glycero-3-phosphoglycerol octadec-11-enoyl -> H+ + Glycerophosphoglycerol + octadecenoate in the cytosol. Lysophospholipase L1 (2-acylglycerophosphoglycerol, n-C18:1) (periplasm) (EC 3.1.1.5), no gene assigned.
- ATP + Phosphate + H+ <-> ADP + PPi in the cytosol. polyphosphate kinase (EC 2.7.4.1), no gene assigned.
- H2O + UDP-N-acetylglucosamine -> UMP + N-Acetyl-D-glucosamine1-phosphate in the cytosol. UDP-N-acetyl-D-glucosamine pyrophosphohydrolase (periplasm) (EC 3.6.1.45), no gene assigned.
- UTP + N-Acetyl-D-glucosamine1-phosphate <-> PPi + UDP-N-acetyl-D-galactosamine in the cytosol. UDP-N-acetylglucosamine diphosphorylase (EC 2.7.7.23), no gene assigned.
- H2O + UDP-N-acetyl-D-galactosamine -> UMP + N-Acetyl-D-galactosamine 1-phosphate in the cytosol. UDP-N-acetyl-D-galactosamine pyrophosphohydrolase (periplasm) (EC 3.6.1.45), no gene assigned.
- H2O + UDP-galactose -> UMP + D-Galactose 1-phosphate in the cytosol. UDPgalactose pyrophosphohydrolase (EC 3.6.1.45), no gene assigned.
- H2O + UDPglucuronate -> UMP + D-Glucuronate 1-phosphate in the cytosol. UDP-D-glucuronate pyrophosphohydrolase (periplasm) (EC 3.6.1.45), no gene assigned.
- Amylose <-> Glycogen in the cytosol. 1,4-alpha-glucan branching enzyme (EC 2.4.1.18), no gene assigned.
- Phosphate + H+ + Glycogen <-> Glucose-1-phosphate + glycogen(n-1) in the cytosol. cpd00155 phosphorylase (EC 2.4.1.1), no gene assigned.
- Phosphate + H+ + branching glycogen <-> Glucose-1-phosphate + glycogen(n-1)branch in the cytosol. glycogen phosphorylase (EC 2.4.1.1), no gene assigned.
- ADPglucose + glycogen(n-1) <-> ADP + Glycogen in the cytosol. glycogen synthase (ADPGlc) (EC 2.4.1.21), no gene assigned.
- Glycogen <-> branching glycogen in the cytosol. 1,4-alpha-glucan branching enzyme (glycogen -> bglycogen) (EC 2.4.1.18), no gene assigned.
- UDP-glucose + glycogen(n-1) <-> UDP + Glycogen in the cytosol. glycogen synthase (UDPGlc) (EC 2.4.1.11), no gene assigned.
- NADH + L-Glutamyl 5-phosphate <-> NAD + Phosphate + L-Glutamate5-semialdehyde in the cytosol. glutamate-5-semialdehyde dehydrogenase (EC 1.2.1.41), no gene assigned.
- ATP + CoA + H+ + hexacosanoate -> PPi + AMP + Hexacosanoyl-CoA in the cytosol. fatty-acid--CoA ligase (n-C26:0), peroxisomal (EC 6.2.1.3), no gene assigned.
- ATP + CoA + H+ + tetracosanoate -> PPi + AMP + Lignoceroyl-CoA in the cytosol. fatty-acid--CoA ligase (n-C24:0), peroxisomal (EC 6.2.1.3), no gene assigned.
- ATP + CoA + H+ + octadecynoate -> PPi + AMP + Octadecynoyl-CoA in the cytosol. fatty-acid--CoA ligase (octadecynoate) (EC 6.2.1.3), no gene assigned.
- H2O + trans-Hexacos-2-enoyl-CoA <-> (S)-3-Hydroxyhexacosyl-CoA in the cytosol. 3-hydroxyacyl-CoA dehydratase (3-hydroxyhexacosyl-CoA), peroxisomal (EC 4.2.1.17), no gene assigned.
- S + Dethiobiotin -> 2 H+ + BIOT in the cytosol. biotin synthase (EC 2.8.1.6), no gene assigned.
- CTP + Mevalonic acid -> CDP + 5-phosphomevalonate in the cytosol. mevalonate kinase (ctp) (EC 2.7.1.36), no gene assigned.
- AIR -> Phosphate + Glycolaldehyde + Toxopyrimidine in the cytosol. 4-amino-5-hydroxymethyl-2-methylpyrimidine synthetase, no gene assigned.
- 2,3-Dihydroxy-3-methylvalerate -> H2O + (R)-2-Oxo-3-methylpentanoate in the cytosol. dihydroxy-acid dehydratase (2,3-dihydroxy-3-methylpentanoate) (EC 4.2.1.9), no gene assigned.
- Starch <-> Dextrin in the cytosol. alpha-amylase (EC 3.2.1.1), no gene assigned.
- ATP + CoA + Fatty acid (Iso-C16:1) -> PPi + AMP + Iso-C16:1 CoA in the cytosol. fatty-acid--CoA ligase (Iso-C16:1) (EC 6.2.1.3), no gene assigned.
- ATP + CoA + Fatty acid (Anteiso-C17:1) -> PPi + AMP + Anteiso-C17:1 CoA in the cytosol. fatty-acid--CoA ligase (anteiso-C17:1) (EC 6.2.1.3), no gene assigned.
- ATP + CoA + Fatty acid (Iso-C17:1) -> PPi + AMP + Iso-C17:1 CoA in the cytosol. fatty-acid--CoA ligase (Iso-C17:1) (EC 6.2.1.3), no gene assigned.
- NAD + GTP -> NADP + GDP in the cytosol. NAD kinase (GTP) (EC 2.7.1.23), no gene assigned.
- NAD + dGTP -> NADP + dGDP in the cytosol. NAD kinase (dGTP) (EC 2.7.1.23), no gene assigned.
- H+ + 3-Phosphoglycerate + dGTP <-> 1,3-Bisphospho-D-glycerate + dGDP in the cytosol. rxn90002 (EC 2.7.2.3), no gene assigned.
- H+ + dATP + 3-Phosphoglycerate <-> dADP + 1,3-Bisphospho-D-glycerate in the cytosol. rxn90003 (EC 2.7.2.3), no gene assigned.
- NAD + TTP -> NADP + dTDP in the cytosol. NAD kinase (dTTP) (EC 2.7.1.23), no gene assigned.
- H2O + ATP + Cbl <-> Phosphate + PPi + Calomide in the cytosol. cob(I)alamin adenosyltransferase (EC 2.5.1.17), no gene assigned.
- 45 CDPglycerol + N-Acetyl-beta-D-mannosaminyl-1,4-N-acetyl-D- glucosaminyldiphosphoundecaprenol -> 45 CMP + Prenol-45n teichoic acid in the cytosol. CDP-glycerol:poly(glycerophosphate) glycerophosphotransferase (EC 2.7.8.12), no gene assigned.
- ATP + 1,2-Diisoheptadecanoyl-sn-glycerol -> ADP + 1,2-diisoheptadecanoyl-sn-glycerol 3-phosphate in the cytosol. isoheptadecanoyl-Diacylglycerol kinase (EC 2.7.1.107), no gene assigned.
- ATP + 1,2-Dianteisoheptadecanoyl-sn-glycerol -> ADP + 1,2-dianteisoheptadecanoyl-sn-glycerol 3-phosphate in the cytosol. anteisoheptadecanoyl-Diacylglycerol kinase (EC 2.7.1.107), no gene assigned.
- ATP + 1,2-Diisotetradecanoyl-sn-glycerol -> ADP + 1,2-diisotetradecanoyl-sn-glycerol 3-phosphate in the cytosol. isotetradecanoyl-Diacylglycerol kinase (EC 2.7.1.107), no gene assigned.
- ATP + 1,2-Diisopentadecanoyl-sn-glycerol -> ADP + 1,2-diisopentadecanoyl-sn-glycerol 3-phosphate in the cytosol. isopentadecanoyl-Diacylglycerol kinase (EC 2.7.1.107), no gene assigned.
- ATP + 1,2-Dianteisopentadecanoyl-sn-glycerol -> ADP + 1,2-dianteisopentadecanoyl-sn-glycerol 3-phosphate in the cytosol. anteisopentadecanoyl-Diacylglycerol kinase (EC 2.7.1.107), no gene assigned.
- ATP + 1,2-Diisohexadecanoyl-sn-glycerol -> ADP + 1,2-diisohexadecanoyl-sn-glycerol 3-phosphate in the cytosol. isohexadecanoyl-Diacylglycerol kinase (EC 2.7.1.107), no gene assigned.
- 24 CDPglycerol + Diglucosyl-1,2 dipalmitoylglycerol -> 24 CMP + Palmitoyllipoteichoic acid (n=24), linked, unsubstituted in the cytosol. palmitoyl-lipoteichoic acid synthesis (n=24), linked, unsubstituted (EC 2.7.8.12), no gene assigned.
- 24 CDPglycerol + Diglucosyl-1,2 dimyristoylglycerol -> 24 CMP + Myristoyllipoteichoic acid (n=24), linked, unsubstituted in the cytosol. myristoyl-lipoteichoic acid synthesis (n=24), linked, unsubstituted (EC 2.7.8.12), no gene assigned.
- 24 CDPglycerol + Diglucosyl-1,2 distearoylglycerol -> 24 CMP + Stearoyllipoteichoic acid (n=24), linked, unsubstituted in the cytosol. stearoyl-lipoteichoic acid synthesis (n=24), linked, unsubstituted (EC 2.7.8.12), no gene assigned.
- 24 CDPglycerol + Diglucosyl-1,2 diisoheptadecanoylglycerol -> 24 CMP + Isoheptadecanoyllipoteichoic acid (n=24), linked, unsubstituted in the cytosol. isoheptadecanoyl-lipoteichoic acid synthesis (n=24), linked, unsubstituted (EC 2.7.8.12), no gene assigned.
- 24 CDPglycerol + Diglucosyl-1,2 dianteisoheptadecanoylglycerol -> 24 CMP + Anteisoheptadecanoyllipoteichoic acid (n=24), linked, unsubstituted in the cytosol. anteisoheptadecanoyl-lipoteichoic acid synthesis (n=24), linked, unsubstituted (EC 2.7.8.12), no gene assigned.
- 24 CDPglycerol + Diglucosyl-1,2 diisotetradecanoylglycerol -> 24 CMP + Isotetradecanoyllipoteichoic acid (n=24), linked, unsubstituted in the cytosol. isotetradecanoyl-lipoteichoic acid synthesis (n=24), linked, unsubstituted (EC 2.7.8.12), no gene assigned.
- 24 CDPglycerol + Diglucosyl-1,2 diisopentadecanoylglycerol -> 24 CMP + Isopentadecanoyllipoteichoic acid (n=24), linked, unsubstituted in the cytosol. isopentadecanoyl-lipoteichoic acid synthesis (n=24), linked, unsubstituted (EC 2.7.8.12), no gene assigned.
- 24 CDPglycerol + Diglucosyl-1,2 dianteisopentadecanoylglycerol -> 24 CMP + Anteisopentadecanoyllipoteichoic acid (n=24), linked, unsubstituted in the cytosol. anteisopentadecanoyl-lipoteichoic acid synthesis (n=24), linked, unsubstituted (EC 2.7.8.12), no gene assigned.
- 24 CDPglycerol + Diglucosyl-1,2 diisohexadecanoylglycerol -> 24 CMP + Isohexadecanoyllipoteichoic acid (n=24), linked, unsubstituted in the cytosol. isohexadecanoyl-lipoteichoic acid synthesis (n=24), linked, unsubstituted (EC 2.7.8.12), no gene assigned.
- ATP + CoA + H+ + fa1 -> PPi + AMP + Iso-C14:0 CoA in the cytosol. fatty-acid--CoA ligase (Iso-C14:0) (EC 6.2.1.3), no gene assigned.
- ATP + CoA + H+ + fa4 -> PPi + AMP + Anteiso-C15:0 CoA in the cytosol. fatty-acid--CoA ligase (anteiso-C15:0) (EC 6.2.1.3), no gene assigned.
- ATP + CoA + H+ + fa3 -> PPi + AMP + Iso-C15:0 CoA in the cytosol. fatty-acid--CoA ligase (Iso-C15:0) (EC 6.2.1.3), no gene assigned.
- ATP + CoA + H+ + fa6 -> PPi + AMP + Iso-C16:0 CoA in the cytosol. fatty-acid--CoA ligase (Iso-C16:0) (EC 6.2.1.3), no gene assigned.
- ATP + CoA + H+ + fa12 -> PPi + AMP + Anteiso-C17:0 CoA in the cytosol. fatty-acid--CoA ligase (anteiso-C17:0) (EC 6.2.1.3), no gene assigned.
- ATP + CoA + H+ + fa11 -> PPi + AMP + Iso-C17:0 CoA in the cytosol. fatty-acid--CoA ligase (Iso-C17:0) (EC 6.2.1.3), no gene assigned.
- S-Adenosyl-L-methionine + tRNA guanine -> S-Adenosyl-homocysteine + H+ + tRNA containing N1-methylguanine in the cytosol. S-Adenosyl-L-methionine:tRNA (guanine-N1-)-methyltransferase (EC 2.1.1.31), no gene assigned.
- S-Adenosyl-L-methionine + tRNA guanine -> S-Adenosyl-homocysteine + tRNA containing N7-methylguanine in the cytosol. S-Adenosyl-L-methionine:tRNA (guanine-N7-)-methyltransferase (EC 2.1.1.33), no gene assigned.
- H2O + Plasmenylcholine -> Carboxylic acid + H+ + 1-Alkenylglycerophosphocholine in the cytosol. Plasmenylcholine 2-acylhydrolase (EC 3.1.1.4), no gene assigned.
- Fe2+ + Protoporphyrin <-> Heme + 2 H+ in the cytosol. ferrochelatase, no gene assigned.
- H2O + 4-Carboxy-2-hydroxyhexa-2,4-dienedioate <-> 4-oxalcitromalate in the cytosol. 4-oxalmesaconate hydratase (EC 4.2.1.80), no gene assigned.
- PPi + AICAR <-> PRPP + C04051 in the cytosol. adenine phosphoribosyltransferase (EC 2.4.2.7), no gene assigned.
- H2O + Crotonyl-CoA <-> 3-Hydroxybutyryl-CoA in the cytosol. 3-Hydroxybutyryl-CoA-hydratase, no gene assigned.
- NAD + 3-Hydroxybutyryl-CoA <-> NADH + H+ + Acetoacetyl-CoA in the cytosol. 3-Hydroxybutyryl-CoA-reductase, no gene assigned.
- NADP + H+ + ferrodoxin (reduced form 4:2) <-> NADPH + ferrodoxin (oxidized form 4:2) in the cytosol. ferredoxin-NADP reductase (EC 1.18.1.2), no gene assigned.
- L-Proline + Ubiquinone-8 -> H+ + 1-Pyrroline-5-carboxylate + Ubiquinol-8 in the cytosol. proline oxidase (EC 1.5.1.2), no gene assigned.
- 4-Aminobutanal + 1,3-Propanediamine + FADH2 -> H2O + FAD + Spermidine in the cytosol. Spermidine dehydrogenase, no gene assigned.
- 2 Undecaprenyl-diphospho-N-acetylmuramoyl--N-acetylglucosamine-L-ala-D-glu-meso-2-6-diaminopimeloyl-D-ala-D-ala -> 2 H+ + 2 Bactoprenyl diphosphate + two linked disacharide pentapeptide murein units (uncrosslinked, middle of chain) in the cytosol. Peptidoglycan subunit synthesis, no gene assigned.
- ATP + tRNA uridine + C15812 <-> PPi + AMP + C15811 + tRNA containing s2U in the cytosol. [enzyme]-S-sulfanylcysteine:tRNA-uridine sulfurtransferase(ATP-hydrolysing) (EC 2.8.1.4), no gene assigned.
- ATP + Protein tyrosine -> ADP + Protein tyrosine phosphate in the cytosol. ATP:[protein]-L-tyrosine O-phosphotransferase (receptor-type) (EC 2.7.10.1, 2.7.10.2, 2.7.12.1, 2.7.12.2), no gene assigned.
- H2O + Protein tyrosine phosphate -> Phosphate + H+ + Protein tyrosine in the cytosol. Protein-tyrosine-phosphate phosphohydrolase (EC 3.1.3.48), no gene assigned.
- NADPH + H+ + flavodoxin (oxidized) <-> NADP + flavodoxin (reduced) in the cytosol. flavodoxin reductase (NADPH) (EC 1.18.1.2), no gene assigned.
- ATP + flavodoxin (reduced) <-> H2O + dATP + flavodoxin (oxidized) in the cytosol. ribonucleoside-triphosphate reductase (ATP) (flavodoxin), no gene assigned.
- CTP + flavodoxin (reduced) <-> H2O + dCTP + flavodoxin (oxidized) in the cytosol. ribonucleoside-triphosphate reductase (CTP) (flavodoxin), no gene assigned.